Organism: Chaetorhynchus papuensis. Proteins placed by automatic annotation (unreviewed entries).

Sub-pathway: L-methionine from L-homocysteine (MetH route)
Step 1 of 1: methionine synthase (EC 2.1.1.13). Genes: Mtr_0 (CHAPAP_R02592, A0A7K8IMI2)
  (6S)-5-methyl-5,6,7,8-tetrahydrofolate + L-homocysteine = (6S)-5,6,7,8-tetrahydrofolate + L-methionine [RHEA:11172]

Not placed at a step:
Other members. Genes: Bhmt (CHAPAP_R01193, A0A7K8J2G2)

Pathway: L-methionine biosynthesis via de novo pathway (amino-acid biosynthesis) in Chaetorhynchus papuensis.
